Organism: Vibrio rumoiensis 1S-45. Proteins placed by automatic annotation (unreviewed entries).

Sub-pathway: dimethylallyl diphosphate from (2E)-4-hydroxy-3-methylbutenyl diphosphate
Step 1 of 1: 4-hydroxy-3-methylbut-2-enyl diphosphate reductase (EC 1.17.7.4). Genes: ispH (A1QC_13655, A0A1E5DZ50)
  isopentenyl diphosphate + 2 oxidized [2Fe-2S]-[ferredoxin] + H2O = (2E)-4-hydroxy-3-methylbut-2-enyl diphosphate + 2 reduced [2Fe-2S]-[ferredoxin] + 2 H(+) [RHEA:24488]
  dimethylallyl diphosphate + 2 oxidized [2Fe-2S]-[ferredoxin] + H2O = (2E)-4-hydroxy-3-methylbut-2-enyl diphosphate + 2 reduced [2Fe-2S]-[ferredoxin] + 2 H(+) [RHEA:24825]

Pathway: dimethylallyl diphosphate biosynthesis (isoprenoid biosynthesis) in Vibrio rumoiensis 1S-45.
